L-histidine biosynthesis in Brevundimonas viscosa

Class: Amino-acid biosynthesis. Proteins placed by automatic annotation (unreviewed entries).

Sub-pathway: L-histidine from 5-phospho-alpha-D-ribose 1-diphosphate
Step 1 of 9: ATP phosphoribosyltransferase (EC 2.4.2.17). Genes: hisG (SAMN05192570_2312, A0A1I6S9Z1)
  1-(5-phospho-beta-D-ribosyl)-ATP + diphosphate = 5-phospho-alpha-D-ribose 1-diphosphate + ATP [RHEA:18473]
Step 3 of 9: phosphoribosyl-AMP cyclohydrolase (EC 3.5.4.19); phosphoribosyl-ATP diphosphatase (EC 3.6.1.31). Genes: hisI (SAMN05192570_2306, A0A1I6S9K9)
  1-(5-phospho-beta-D-ribosyl)-5'-AMP + H2O = 1-(5-phospho-beta-D-ribosyl)-5-[(5-phospho-beta-D-ribosylamino)methylideneamino]imidazole-4-carboxamide [RHEA:20049]
  1-(5-phospho-beta-D-ribosyl)-ATP + H2O = 1-(5-phospho-beta-D-ribosyl)-5'-AMP + diphosphate + H(+) [RHEA:22828]
Step 4 of 9: 1-(5-phosphoribosyl)-5-[(5-phosphoribosylamino)methylideneamino]imidazole-4-carboxamide isomerase (EC 5.3.1.16). Genes: hisA (SAMN05192570_2308, A0A1I6S9L9)
  1-(5-phospho-beta-D-ribosyl)-5-[(5-phospho-beta-D-ribosylamino)methylideneamino]imidazole-4-carboxamide = 5-[(5-phospho-1-deoxy-D-ribulos-1-ylimino)methylamino]-1-(5-phospho-beta-D-ribosyl)imidazole-4-carboxamide [RHEA:15469]
Step 5 of 9: imidazole glycerol-phosphate synthase (EC 4.3.2.10). Genes: hisF (SAMN05192570_2307, A0A1I6S9M2)
  5-[(5-phospho-1-deoxy-D-ribulos-1-ylimino)methylamino]-1-(5-phospho-beta-D-ribosyl)imidazole-4-carboxamide + L-glutamine = D-erythro-1-(imidazol-4-yl)glycerol 3-phosphate + 5-amino-1-(5-phospho-beta-D-ribosyl)imidazole-4-carboxamide + L-glutamate + H(+) [RHEA:24793]
Step 5 of 9: imidazole glycerol-phosphate synthase (EC 4.3.2.10); glutaminase (EC 3.5.1.2). Genes: hisH (SAMN05192570_2309, A0A1I6S9P2)
  5-[(5-phospho-1-deoxy-D-ribulos-1-ylimino)methylamino]-1-(5-phospho-beta-D-ribosyl)imidazole-4-carboxamide + L-glutamine = D-erythro-1-(imidazol-4-yl)glycerol 3-phosphate + 5-amino-1-(5-phospho-beta-D-ribosyl)imidazole-4-carboxamide + L-glutamate + H(+) [RHEA:24793]
  L-glutamine + H2O = L-glutamate + NH4(+) [RHEA:15889]
Step 6 of 9: imidazoleglycerol-phosphate dehydratase (EC 4.2.1.19). Genes: hisB (SAMN05192570_2310, A0A1I6S9R0)
  D-erythro-1-(imidazol-4-yl)glycerol 3-phosphate = 3-(imidazol-4-yl)-2-oxopropyl phosphate + H2O [RHEA:11040]
Step 7 of 9: histidinol-phosphate transaminase (EC 2.6.1.9). Genes: hisC (SAMN05192570_1086, A0A1I6PEC8)
  L-histidinol phosphate + 2-oxoglutarate = 3-(imidazol-4-yl)-2-oxopropyl phosphate + L-glutamate [RHEA:23744]
Step 9 of 9: histidinol dehydrogenase (EC 1.1.1.23). Genes: hisD (SAMN05192570_2311, A0A1I6S9V2)
  L-histidinol + 2 NAD(+) + H2O = L-histidine + 2 NADH + 3 H(+) [RHEA:20641]
